Organism: Tistlia consotensis USBA 355. Proteins placed by automatic annotation (unreviewed entries).

Member: L-erythrulose-1-phosphate isomerase (EC 5.3.1.33). Genes: tpiA (SAMN05428998_1296, A0A1Y6CKV8)
  L-erythrulose 1-phosphate = D-erythrulose 4-phosphate [RHEA:49588]

Pathway: erythritol degradation (carbohydrate metabolism) in Tistlia consotensis USBA 355.
